# Protein homeostasis > ubiquitin-proteasome system > N-degron pathways > Pro/N-degron pathway > GID ubiquitination complex

Organism: Cucumis sativus L.
Source: MapMan bin assignment (PLAZA 5.0)

Protein homeostasis > ubiquitin-proteasome system > N-degron pathways > Pro/N-degron pathway > GID ubiquitination complex > component RanBPM/GID1 (1):
- CsaV3_5G040450

Protein homeostasis > ubiquitin-proteasome system > N-degron pathways > Pro/N-degron pathway > GID ubiquitination complex > ubiquitin ligase component GID2 (1):
CsaV3_6G044660

Protein homeostasis > ubiquitin-proteasome system > N-degron pathways > Pro/N-degron pathway > GID ubiquitination complex > ubiquitin-conjugating component GID3 (4):
CsaV3_5G002660, CsaV3_3G008830, CsaV3_1G001670, CsaV3_1G008320

Protein homeostasis > ubiquitin-proteasome system > N-degron pathways > Pro/N-degron pathway > GID ubiquitination complex > N-recognin component GID4/GID10 (1):
- CsaV3_4G025180

Protein homeostasis > ubiquitin-proteasome system > N-degron pathways > Pro/N-degron pathway > GID ubiquitination complex > component GID5 (1):
- CsaV3_1G042830

Protein homeostasis > ubiquitin-proteasome system > N-degron pathways > Pro/N-degron pathway > GID ubiquitination complex > deubiquitinase component (GID6/UBP14) (1):
CsaV3_3G044300

Protein homeostasis > ubiquitin-proteasome system > N-degron pathways > Pro/N-degron pathway > GID ubiquitination complex > component GID7 (3):
CsaV3_4G032080, CsaV3_3G028500, CsaV3_4G032060

Protein homeostasis > ubiquitin-proteasome system > N-degron pathways > Pro/N-degron pathway > GID ubiquitination complex > component GID8 (1):
CsaV3_1G011930

Protein homeostasis > ubiquitin-proteasome system > N-degron pathways > Pro/N-degron pathway > GID ubiquitination complex > component GID9 (1):
- CsaV3_5G006500

Identifier: 19.2.1.3.1
Parent bin: Protein homeostasis > ubiquitin-proteasome system > N-degron pathways > Pro/N-degron pathway
Child terms with annotated genes: Protein homeostasis > ubiquitin-proteasome system > N-degron pathways > Pro/N-degron pathway > GID ubiquitination complex > component RanBPM/GID1 (1); Protein homeostasis > ubiquitin-proteasome system > N-degron pathways > Pro/N-degron pathway > GID ubiquitination complex > ubiquitin ligase component GID2 (1); Protein homeostasis > ubiquitin-proteasome system > N-degron pathways > Pro/N-degron pathway > GID ubiquitination complex > ubiquitin-conjugating component GID3 (4); Protein homeostasis > ubiquitin-proteasome system > N-degron pathways > Pro/N-degron pathway > GID ubiquitination complex > N-recognin component GID4/GID10 (1); Protein homeostasis > ubiquitin-proteasome system > N-degron pathways > Pro/N-degron pathway > GID ubiquitination complex > component GID5 (1); Protein homeostasis > ubiquitin-proteasome system > N-degron pathways > Pro/N-degron pathway > GID ubiquitination complex > deubiquitinase component (GID6/UBP14) (1); Protein homeostasis > ubiquitin-proteasome system > N-degron pathways > Pro/N-degron pathway > GID ubiquitination complex > component GID7 (3); Protein homeostasis > ubiquitin-proteasome system > N-degron pathways > Pro/N-degron pathway > GID ubiquitination complex > component GID8 (1); Protein homeostasis > ubiquitin-proteasome system > N-degron pathways > Pro/N-degron pathway > GID ubiquitination complex > component GID9 (1)
